Carbohydrate-active enzymes of one genome, by CAZy family (locus or protein name [GenBank protein]).
Glycoside Hydrolases (GH) in 15 proteins; GlycosylTransferases (GT) in 40 proteins; Polysaccharide Lyases (PL) in 5 proteins; Carbohydrate Esterases (CE) in 1 proteins; Carbohydrate-Binding Modules (CBM) in 4 proteins

GH3
  ACOAPY_13695 (NagZ) [XQE69036.1]
GH8
  ACOAPY_15500 (BcsZ) [XQE66059.1]
GH17
  ACOAPY_07270 [XQE68363.1]
GH17+GT2
  ACOAPY_16095 [XQE66174.1]
GH23
  ACOAPY_11545 [XQE65329.1]
  ACOAPY_05500 (MltF) [XQE68033.1]
  ACOAPY_04150 [XQE67785.1]
  ACOAPY_13770 [XQE65732.1]
GH23+CBM50+CBM50+CBM50
  ACOAPY_09595 [XQE68784.1]
GH24
  ACOAPY_14105 [XQE65793.1]
GH50
  ACOAPY_08265 [XQE68550.1]
GH73
  ACOAPY_10195 (FlgJ) [XQE68898.1]
GH103
  ACOAPY_18375 (MltB) [XQE66586.1]
  ACOAPY_18330 [XQE66580.1]
GH114
  ACOAPY_02150 [XQE67419.1]
GT2
  ACOAPY_07990 [XQE68499.1]
  ACOAPY_18940 [XQE66694.1]
  ACOAPY_11900 [XQE65393.1]
  ACOAPY_15510 (BcsA) [XQE66061.1]
  ACOAPY_19440 [XQE66791.1]
  ACOAPY_18085 [XQE69064.1]
  ACOAPY_07910 [XQE68484.1]
  ACOAPY_08000 [XQE68987.1]
GT2+GTnc
  ACOAPY_10215 [XQE68902.1]
GT4
  ACOAPY_00180 [XQE67047.1]
  ACOAPY_00085 [XQE67028.1]
  ACOAPY_00095 [XQE67030.1]
  ACOAPY_18730 [XQE66654.1]
  ACOAPY_07715 [XQE68446.1]
  ACOAPY_08850 [XQE68653.1]
  ACOAPY_15765 [XQE66111.1]
  ACOAPY_00175 [XQE67046.1]
  ACOAPY_00090 [XQE67029.1]
  ACOAPY_18765 [XQE66661.1]
GT9
  ACOAPY_18770 (WaaC) [XQE69072.1]
  ACOAPY_18775 (WaaF) [XQE66662.1]
GT19
  ACOAPY_15960 (LpxB) [XQE66147.1]
GT25
  ACOAPY_18720 [XQE66652.1]
GT26
  ACOAPY_08810 [XQE68645.1]
GT28
  ACOAPY_17415 (MurG) [XQE66418.1]
GT30
  ACOAPY_18660 (WaaA) [XQE66640.1]
GT51
  ACOAPY_17280 (MrcB) [XQE66394.1]
  ACOAPY_02560 (MtgA) [XQE67499.1]
  ACOAPY_16745 (PbpC) [XQE66300.1]
  ACOAPY_19070 [XQE66718.1]
GT104
  ACOAPY_09035 (EarP) [XQE68689.1]
GT119
  ACOAPY_17420 (FtsW) [XQE66419.1]
  ACOAPY_18380 (RodA) [XQE66587.1]
GT121
  ACOAPY_18715 [XQE66651.1]
GTnc
  ACOAPY_12385 (PseG) [XQE65480.1]
  ACOAPY_07905 [XQE68483.1]
  ACOAPY_02500 [XQE67487.1]
  ACOAPY_08245 [XQE68546.1]
PL5
  ACOAPY_11855 [XQE65385.1]
  ACOAPY_19480 [XQE66799.1]
PL7
  ACOAPY_08180 [XQE68534.1]
  ACOAPY_06335 [XQE68193.1]
  ACOAPY_16045 [XQE66164.1]
CE11
  ACOAPY_17385 (LpxC) [XQE66413.1]
CBM50
  ACOAPY_18575 [XQE66625.1]
  ACOAPY_06070 [XQE68971.1]
  ACOAPY_00645 [XQE67133.1]

Name of this entry: Pseudomonas stagnisoli P3C3.